# RNA biosynthesis > RNA polymerase II-dependent transcription > transcription co-activation > MEDIATOR complex > head module

Organism: Glycine max
Source: MapMan bin assignment (MapMan store resource 533)

RNA biosynthesis > RNA polymerase II-dependent transcription > transcription co-activation > MEDIATOR complex > head module > component MED6 (1):
LOC100792248

RNA biosynthesis > RNA polymerase II-dependent transcription > transcription co-activation > MEDIATOR complex > head module > component MED30 (2):
LOC100788627, LOC100816835

RNA biosynthesis > RNA polymerase II-dependent transcription > transcription co-activation > MEDIATOR complex > head module > component MED8 (2):
LOC100809011, LOC100785628

RNA biosynthesis > RNA polymerase II-dependent transcription > transcription co-activation > MEDIATOR complex > head module > component MED11 (2):
- LOC100306257 (uncharacterized LOC100306257)
- LOC100792126 (mediator of RNA polymerase II transcription subunit 11)

RNA biosynthesis > RNA polymerase II-dependent transcription > transcription co-activation > MEDIATOR complex > head module > component MED17 (3):
- glyma.14g007400
- LOC100778422 (mediator of RNA polymerase II transcription subunit 17)
- LOC100810597 (mediator of RNA polymerase II transcription subunit 17)

RNA biosynthesis > RNA polymerase II-dependent transcription > transcription co-activation > MEDIATOR complex > head module > component MED18 (3):
LOC100500095 LOC100775237 LOC100803031

RNA biosynthesis > RNA polymerase II-dependent transcription > transcription co-activation > MEDIATOR complex > head module > component MED19 (6):
- LOC100798195 (mediator of RNA polymerase II transcription subunit 19a)
- LOC100805870 (probable mediator of RNA polymerase II transcription subunit 19b)
- LOC100818495 (mediator of RNA polymerase II transcription subunit 19a)
- glyma.05g144200
- LOC100801318 (uncharacterized LOC100801318)
- LOC100814559 (mediator of RNA polymerase II transcription subunit 19a)

RNA biosynthesis > RNA polymerase II-dependent transcription > transcription co-activation > MEDIATOR complex > head module > component MED20 (2):
- LOC100794645 (mediator of RNA polymerase II transcription subunit 20a)
- LOC100814806 (uncharacterized LOC100814806)

RNA biosynthesis > RNA polymerase II-dependent transcription > transcription co-activation > MEDIATOR complex > head module > component MED22 (2):
- LOC100807971 (mediator of RNA polymerase II transcription subunit 22a)
- LOC100787657 (mediator of RNA polymerase II transcription subunit 22a)

RNA biosynthesis > RNA polymerase II-dependent transcription > transcription co-activation > MEDIATOR complex > head module > component MED28 (2):
LOC100789247 LOC100815419

Identifier: 15.3.4.4.1
Parent bin: RNA biosynthesis > RNA polymerase II-dependent transcription > transcription co-activation > MEDIATOR complex
Child terms with annotated genes: RNA biosynthesis > RNA polymerase II-dependent transcription > transcription co-activation > MEDIATOR complex > head module > component MED6 (1); RNA biosynthesis > RNA polymerase II-dependent transcription > transcription co-activation > MEDIATOR complex > head module > component MED30 (2); RNA biosynthesis > RNA polymerase II-dependent transcription > transcription co-activation > MEDIATOR complex > head module > component MED8 (2); RNA biosynthesis > RNA polymerase II-dependent transcription > transcription co-activation > MEDIATOR complex > head module > component MED11 (2); RNA biosynthesis > RNA polymerase II-dependent transcription > transcription co-activation > MEDIATOR complex > head module > component MED17 (3); RNA biosynthesis > RNA polymerase II-dependent transcription > transcription co-activation > MEDIATOR complex > head module > component MED18 (3); RNA biosynthesis > RNA polymerase II-dependent transcription > transcription co-activation > MEDIATOR complex > head module > component MED19 (6); RNA biosynthesis > RNA polymerase II-dependent transcription > transcription co-activation > MEDIATOR complex > head module > component MED20 (2); RNA biosynthesis > RNA polymerase II-dependent transcription > transcription co-activation > MEDIATOR complex > head module > component MED22 (2); RNA biosynthesis > RNA polymerase II-dependent transcription > transcription co-activation > MEDIATOR complex > head module > component MED28 (2)
